Purine nucleoside salvage in Didymodactylos carnosus

Class: Purine metabolism. Proteins placed by automatic annotation (unreviewed entries).

Member: purine-nucleoside phosphorylase (EC 2.4.2.1). Genes: GPM918_LOCUS8910 (A0A813ZZ88), GPM918_LOCUS13130 (A0A814FWS4)
  guanosine + phosphate = alpha-D-ribose 1-phosphate + guanine [RHEA:13233]
  inosine + phosphate = alpha-D-ribose 1-phosphate + hypoxanthine [RHEA:27646]
  2'-deoxyinosine + phosphate = 2-deoxy-alpha-D-ribose 1-phosphate + hypoxanthine [RHEA:27750]
  2'-deoxyguanosine + phosphate = 2-deoxy-alpha-D-ribose 1-phosphate + guanine [RHEA:27738]
Member: purine-nucleoside phosphorylase (EC 2.4.2.1). Genes: GPM918_LOCUS33780 (A0A815MRU3)
  a purine D-ribonucleoside + phosphate = a purine nucleobase + alpha-D-ribose 1-phosphate [RHEA:19805]
